RUNX2
Organism: Homo sapiens

Predicted complexes listed under this subunit:
- RUNX1, RUNX3, RUNX2, CBFB, FBXW12 [hu.MAP3]
- MSX1, RUNX1, RUNX3, RUNX2, CBFB, FBXW12 [hu.MAP3]